A KEGG organism pathway
Organism: Clostridium pasteurianum DSM 525 = ATCC 6013 (Prokaryotes > Bacteria > Clostridia > Clostridium)
The steps and any description are KEGG's general ones. This genome's genes are matched to them by orthology.

## Reaction sequence 1 (genes listed for only part of it)
1) 3-Phospho-D-glycerate => 3-Phosphonooxypyruvate. 3-Phospho-D-glycerate + NAD+ <=> 3-Phosphonooxypyruvate + NADH + H+ (R01513, EC 1.1.1.95). Catalysed by D-3-phosphoglycerate dehydrogenase / 2-oxoglutarate reductase: CLPA_c00180, serA (CLPA_c31550).
2) 3-Phosphonooxypyruvate => O-Phospho-L-serine. Reaction R04173. No gene is listed for this step.
3) O-Phospho-L-serine => L-Serine. O-Phospho-L-serine + H2O <=> L-Serine + Orthophosphate (R00582, EC 3.1.3.3). Catalysed by phosphoserine phosphatase: pspA (CLPA_c25090).

## Reaction sequence 2 (genes listed for only part of it)
1) D-Ribulose 5-phosphate + Formaldehyde => D-arabino-Hex-3-ulose 6-phosphate. Reaction R05338. No gene is listed for this step.
2) D-arabino-Hex-3-ulose 6-phosphate => D-Fructose 6-phosphate. Reaction R05339. No gene is listed for this step.
3) D-Fructose 6-phosphate => D-Fructose 1,6-bisphosphate. ATP + D-Fructose 6-phosphate <=> ADP + D-Fructose 1,6-bisphosphate (R00756, EC 2.7.1.11). Catalysed by 6-phosphofructokinase 1: pfkA1 (CLPA_c27660).
4) D-Fructose 1,6-bisphosphate <=> D-Glyceraldehyde 3-phosphate. D-Fructose 1,6-bisphosphate <=> Glycerone phosphate + D-Glyceraldehyde 3-phosphate (R01068, EC 4.1.2.13). Catalysed by fructose-bisphosphate aldolase, class II: iolJ (CLPA_c10910), fba (CLPA_c13070).

## Further reactions
- Glycine => L-Serine. 5,10-Methylenetetrahydrofolate + Glycine + H2O <=> Tetrahydrofolate + L-Serine (R00945, EC 2.1.2.1). Catalysed by glycine hydroxymethyltransferase: glyA (CLPA_c22130).
- 2-Phospho-D-glycerate <=> Phosphoenolpyruvate. 2-Phospho-D-glycerate <=> Phosphoenolpyruvate + H2O (R00658, EC 4.2.1.11). Catalysed by enolase 1/2/3: eno (CLPA_c28160).
- Acetate <=> Acetyl phosphate. ATP + Acetate <=> ADP + Acetyl phosphate (R00315, EC 2.7.2.1). Catalysed by acetate kinase: ackA (CLPA_c20820).
- Acetyl phosphate <=> Acetyl-CoA. Acetyl-CoA + Orthophosphate <=> CoA + Acetyl phosphate (R00230, EC 2.3.1.8). Catalysed by phosphate acetyltransferase: pta (CLPA_c20830).
- (2R)-O-Phospho-3-sulfolactate => (2R)-3-Sulfolactate. (2R)-O-Phospho-3-sulfolactate + H2O <=> (2R)-3-Sulfolactate + Orthophosphate (R05789, EC 3.1.3.71). Catalysed by 2-phosphosulfolactate phosphatase: comB (CLPA_c37880).
- (2R)-3-Sulfolactate => 3-Sulfopyruvate. (2R)-3-Sulfolactate + NAD+ <=> 3-Sulfopyruvate + NADH + H+ (R07136, EC 1.1.1.337). Catalysed by L-2-hydroxycarboxylate dehydrogenase (NAD+): mdh (CLPA_c31190).
- D-Fructose 1,6-bisphosphate => D-Fructose 6-phosphate. D-Fructose 1,6-bisphosphate + H2O <=> D-Fructose 6-phosphate + Orthophosphate (R00762, EC 3.1.3.11). Catalysed by fructose-1,6-bisphosphatase II: glpX (CLPA_c26210); fructose-1,6-bisphosphatase III: fbp (CLPA_c14760).
- CO2 <=> CO. CO + H2O + 2 Oxidized ferredoxin <=> CO2 + 2 Reduced ferredoxin + 2 H+ (R07157, EC 1.2.7.4). Catalysed by anaerobic carbon-monoxide dehydrogenase iron sulfur subunit: cooF (CLPA_c34380); anaerobic carbon-monoxide dehydrogenase catalytic subunit: cooS (CLPA_c05080), cooS1 (CLPA_c34390).
- L-Serine => 5,10-Methylenetetrahydromethanopterin. L-Serine + 5,6,7,8-Tetrahydromethanopterin <=> 5,10-Methylenetetrahydromethanopterin + Glycine + H2O (R09099, EC 2.1.2.1). Catalysed by glycine hydroxymethyltransferase: glyA.
- 2-Phospho-D-glycerate <=> 3-Phospho-D-glycerate (R01518, EC 5.4.2.11, 5.4.2.12). Catalysed by 2,3-bisphosphoglycerate-dependent phosphoglycerate mutase: gpmA (CLPA_c29200); 2,3-bisphosphoglycerate-independent phosphoglycerate mutase: gpmI (CLPA_c28170); 2,3-bisphosphoglycerate-dependent phosphoglycerate mutase: CLPA_c11190.
- CO2 => Formate. CO2 + Hydrogen <=> Formate (R12754, EC 1.17.98.5). Catalysed by formate dehydrogenase (hydrogenase) / hydrogen-dependent carbon dioxide reductase: fdhF (CLPA_c10260); FeS-containing electron transfer protein: CLPA_c10290, hydN (CLPA_c10300).

This pathway is Methane metabolism - Clostridium pasteurianum DSM 525 = ATCC 6013.
KEGG pathway cpat00680
Class: Metabolism > Energy metabolism
